Organism: Petunia axillaris
Source: MapMan bin assignment (PLAZA 5.0)

Genes assigned to this bin (7):
Peaxi162Scf00096g01719, Peaxi162Scf00118g01412, Peaxi162Scf00160g00837, Peaxi162Scf00628g00006, Peaxi162Scf00628g00019, Peaxi162Scf00861g00326, Peaxi162Scf01317g00008

MapMan bin: Amino acid metabolism > biosynthesis > pyruvate family > pyruvate-derived amino acids > valine/leucine/isoleucine aminotransferase
Identifier: 4.1.3.2.4
Parent bin: Amino acid metabolism > biosynthesis > pyruvate family > pyruvate-derived amino acids
